A KEGG organism pathway
Organism: Haloferax volcanii SVX82 (Prokaryotes > Archaea > Methanobacteriota > Haloferax)
Genes are placed on KEGG's reference pathway by orthology. The organism may not use every step.

Reactions
  L-Aspartate => 4-Phospho-L-aspartate. ATP + L-Aspartate <=> ADP + 4-Phospho-L-aspartate (R00480, EC 2.7.2.4). Catalysed by aspartate kinase: lysc (SVXHx_0007).
  Pyruvate + L-Aspartate 4-semialdehyde => (2S,4S)-4-Hydroxy-2,3,4,5-tetrahydrodipicolinate. L-Aspartate 4-semialdehyde + Pyruvate <=> (2S,4S)-4-Hydroxy-2,3,4,5-tetrahydrodipicolinate + H2O (R10147, EC 4.3.3.7). Catalysed by 4-hydroxy-tetrahydrodipicolinate synthase: dapa (SVXHx_1055), dapa (SVXHx_3375).
  (2S,4S)-4-Hydroxy-2,3,4,5-tetrahydrodipicolinate => 2,3,4,5-Tetrahydrodipicolinate. 2,3,4,5-Tetrahydrodipicolinate + NAD+ + H2O <=> (2S,4S)-4-Hydroxy-2,3,4,5-tetrahydrodipicolinate + NADH + H+ (R04198, EC 1.17.1.8). Catalysed by 4-hydroxy-tetrahydrodipicolinate reductase: dapb (SVXHx_1054).
  (2S,4S)-4-Hydroxy-2,3,4,5-tetrahydrodipicolinate => 2,3,4,5-Tetrahydrodipicolinate. 2,3,4,5-Tetrahydrodipicolinate + NADP+ + H2O <=> (2S,4S)-4-Hydroxy-2,3,4,5-tetrahydrodipicolinate + NADPH + H+ (R04199, EC 1.17.1.8). Catalysed by 4-hydroxy-tetrahydrodipicolinate reductase: dapb.

Other genes on the map
  asd (SVXHx_2115): Aspartate-semialdehyde dehydrogenase [K00133; EC 1.2.1.11]

This pathway is Monobactam biosynthesis - Haloferax volcanii SVX82.
KEGG pathway hln00261
Class: Metabolism > Biosynthesis of other secondary metabolites
